Organism: Ephemerocybe angulata. Proteins placed by automatic annotation (unreviewed entries).

Sub-pathway: 2-oxobutanoate from L-threonine
Step 1 of 1: threonine ammonia-lyase (EC 4.3.1.19). Genes: D9611_000253 (A0A8H5BP28), DFP72DRAFT_874334 (A0A8H6MEM8)
  L-threonine = 2-oxobutanoate + NH4(+) [RHEA:22108]

Sub-pathway: L-isoleucine from 2-oxobutanoate
Step 1 of 4: acetolactate synthase (EC 2.2.1.6). Genes: D9611_008219 (A0A8H5F5C2), DFP72DRAFT_944144 (A0A8H6H6M2), DFP72DRAFT_873071 (A0A8H6IGD0)
  2 pyruvate + H(+) = (2S)-2-acetolactate + CO2 [RHEA:25249]
Step 2 of 4: ketol-acid reductoisomerase (NADP(+)) (EC 1.1.1.86); ketol-acid reductoisomerase [NAD(P)(+)] (EC 1.1.1.383). Genes: D9611_001860 (A0A8H5CHN8), DFP72DRAFT_899182 (A0A8H6M3Q2)
  (2R)-2,3-dihydroxy-3-methylbutanoate + NADP(+) = (2S)-2-acetolactate + NADPH + H(+) [RHEA:22068]
  (2R,3R)-2,3-dihydroxy-3-methylpentanoate + NADP(+) = (S)-2-ethyl-2-hydroxy-3-oxobutanoate + NADPH + H(+) [RHEA:13493]
Step 3 of 4: dihydroxy-acid dehydratase (EC 4.2.1.9). Genes: D9611_000346 (A0A8H5BQ05)
  (2R)-2,3-dihydroxy-3-methylbutanoate = 3-methyl-2-oxobutanoate + H2O [RHEA:24809]
  (2R,3R)-2,3-dihydroxy-3-methylpentanoate = (S)-3-methyl-2-oxopentanoate + H2O [RHEA:27694]

Not placed at a step:
Other members. Genes: D9611_000130 (A0A8H5F734), DFP72DRAFT_960047 (A0A8H6I9J5)

Pathway: L-isoleucine biosynthesis (amino-acid biosynthesis) in Ephemerocybe angulata.
